Polypeptide chain elongation in Eumeta japonica

Class: Protein biosynthesis. Proteins placed by automatic annotation (unreviewed entries).

Other members. Genes: EVAR_13471_1 (A0A4C1UZG8)
